Coenzyme metabolism > prenylquinone biosynthesis > ubiquinone biosynthesis > 4-hydroxybenzoate:polyprenyl diphosphate transferase (COQ2)
Cucumis sativus L., MapMan bin assignment (PLAZA 5.0)

Identifier: 7.8.3.1
Parent bin: Coenzyme metabolism > prenylquinone biosynthesis > ubiquinone biosynthesis

Genes assigned to this bin (1):
- CsaV3_3G031430
